# RNA biosynthesis > transcriptional regulation > transcription factor (SRS)

Organism: Fragaria vesca
Source: MapMan bin assignment (PLAZA 5.0)

Genes assigned to this bin (5):
- FvH4_1g12410
- FvH4_2g10010
- FvH4_2g38950
- FvH4_3g27920
- FvH4_7g03110

Identifier: 15.5.45
Parent bin: RNA biosynthesis > transcriptional regulation
